Gut microbiome atlas model msp_0743: Glyoxylate and dicarboxylate metabolism
Organism: unclassified Bacteroidales (metagenomic species pangenome msp_0743)
6 reactions.
The model file names no subsystems; reactions are grouped by the subsystem or pathway that their identifiers have in BiGG, VMH, KEGG or MetaCyc, so a group may be only a fragment of its pathway.

- NAD + Glycine + Tetrahydrofolate <-> NADH + CO2 + NH3 + 5-10-Methylenetetrahydrofolate in the cytosol. glycine synthase (EC 2.1.2.10), no gene assigned.
- H2O + NAD + Glycolaldehyde -> NADH + 2 H+ + Glycolate in the cytosol. glycolaldehyde:NAD+ oxidoreductase (EC 1.2.1.21), no gene assigned.
- O2 + Glycolate -> H2O2 + Glyoxalate in the cytosol. (S)-2-Hydroxy-acid:oxygen 2-oxidoreductase (EC 1.1.3.15), no gene assigned.
- NADH + Glyoxalate + H+ -> NAD + Glycolate in the cytosol. Glycolate:NAD+ oxidoreductase (EC 1.1.1.26, 1.1.1.29), no gene assigned.
- H2O + 2-Phosphoglycolate -> Phosphate + H+ + Glycolate in the cytosol. 2-Phosphoglycolate phosphohydrolase (EC 3.1.3.18), no gene assigned.
- NADPH + H+ + Acetoacetyl-CoA -> NADP + (R)-3-Hydroxybutanoyl-CoA in the cytosol. (R)-3-Hydroxybutanoyl-CoA:NADP+ oxidoreductase (EC 1.1.1.36), no gene assigned.